Myo-inositol biosynthesis in Ciona intestinalis

Class: Polyol metabolism. Proteins placed by automatic annotation (unreviewed entries).

Sub-pathway: myo-inositol from D-glucose 6-phosphate
Step 2 of 2: inositol-phosphate phosphatase (EC 3.1.3.25). Genes: LOC100180551 (F6TKL9)
  a myo-inositol phosphate + H2O = myo-inositol + phosphate [RHEA:24056]
